Pyrimidine catabolism in Citrobacter portucalensis P10159
Subsystem of AGORA2 Citrobacter portucalensis P10159, a genome-scale metabolic model of Citrobacter portucalensis P10159, version 2.01. It holds 12 reactions and 8 genes.

1. Cytosine Deaminase (CSND), EC 3.5.4.1
   cytosine + H2O + H+ => Ammonium + uracil  (cytosol)
   Genes: Citrobacter_portucalensis_P10159__.RAST.CDS.3263

2. Pyrimidine-Nucleoside Phosphorylase (Uracil) (PYNP2r), EC 2.4.2.2, 2.4.2.3
   phosphate + Uridine <=> alpha-D-Ribose 1-phosphate + uracil  (cytosol)
   Genes: Citrobacter_portucalensis_P10159__.RAST.CDS.2890

3. DUTP Diphosphatase (DUTPDP), EC 3.6.1.-, 3.6.1.23, 3.6.1.9
   dUTP + H2O => dUMP + H+ + Diphosphate  (cytosol)
   Genes: Citrobacter_portucalensis_P10159__.RAST.CDS.2669

4. 5-Nucleotidase (dUMP) (NTD1), EC 3.1.3.5, 3.1.3.89
   dUMP + H2O => Deoxyuridine + phosphate  (cytosol)
   Genes: (Citrobacter_portucalensis_P10159__.RAST.CDS.1609 or Citrobacter_portucalensis_P10159__.RAST.CDS.3006) or Citrobacter_portucalensis_P10159__.RAST.CDS.3818

5. 5-Methylcytosine aminohydrolase (MCSNAH1r), EC 3.5.4.1
   5-Methylcytosine + H2O + H+ => Ammonium + Thymine  (cytosol)
   Genes: Citrobacter_portucalensis_P10159__.RAST.CDS.3263

6. Thymidine Phosphorylase (TMDPP), EC 2.4.2.2, 2.4.2.4
   phosphate + Thymidine <=> 2-Deoxy-D-ribose 1-phosphate + Thymine  (cytosol)
   Genes: Citrobacter_portucalensis_P10159__.RAST.CDS.2076

7. 5-Nucleotidase (UMP) (NTD2), EC 3.1.3.5
   H2O + UMP => phosphate + Uridine  (cytosol)
   Genes: Citrobacter_portucalensis_P10159__.RAST.CDS.1609 or Citrobacter_portucalensis_P10159__.RAST.CDS.3006

8. 5-Nucleotidase (dCMP) (NTD3), EC 3.1.3.5, 3.1.3.89
   dCMP + H2O => Deoxycytidine + phosphate  (cytosol)
   Genes: Citrobacter_portucalensis_P10159__.RAST.CDS.1609 or Citrobacter_portucalensis_P10159__.RAST.CDS.3006

9. Deoxycytidine Deaminase (DCYTD), EC 3.5.4.5
   Deoxycytidine + H2O + H+ => Deoxyuridine + Ammonium  (cytosol)
   Genes: Citrobacter_portucalensis_P10159__.RAST.CDS.4509

10. 5-Nucleotidase (CMP) (NTD4), EC 3.1.3.5, 3.1.3.91
   CMP + H2O => Cytidine + phosphate  (cytosol)
   Genes: Citrobacter_portucalensis_P10159__.RAST.CDS.3006 or Citrobacter_portucalensis_P10159__.RAST.CDS.1609

11. Cytidine Deaminase (CYTD), EC 3.5.4.5
   Cytidine + H2O + H+ => Ammonium + Uridine  (cytosol)
   Genes: Citrobacter_portucalensis_P10159__.RAST.CDS.4509

12. 5-Nucleotidase (dTMP) (NTD5), EC 3.1.3.35, 3.1.3.5, 3.1.3.89
   dTMP + H2O => phosphate + Thymidine  (cytosol)
   Genes: Citrobacter_portucalensis_P10159__.RAST.CDS.1609 or Citrobacter_portucalensis_P10159__.RAST.CDS.3006

Genes: Citrobacter_portucalensis_P10159__.RAST.CDS.3263, Citrobacter_portucalensis_P10159__.RAST.CDS.4509, Citrobacter_portucalensis_P10159__.RAST.CDS.2669, Citrobacter_portucalensis_P10159__.RAST.CDS.1609, Citrobacter_portucalensis_P10159__.RAST.CDS.3006, Citrobacter_portucalensis_P10159__.RAST.CDS.3818, Citrobacter_portucalensis_P10159__.RAST.CDS.2890, Citrobacter_portucalensis_P10159__.RAST.CDS.2076